Organism: Punica granatum
Source: MapMan bin assignment (PLAZA 5.0)

Genes assigned to this bin (2):
- PGR119G2343
- PGR083G2215

MapMan bin: Chromatin organisation > post-translational histone modification > histone deacetylation > SIRTUIN histone deacetylase
Identifier: 12.3.2.3
Parent bin: Chromatin organisation > post-translational histone modification > histone deacetylation
